phaeogem Hapterophycus canaliculatus MALE: triacylglycerol degradation
Organism: Hapterophycus canaliculatus
3 reactions and 53 genes.

reaction | equation | compartment | EC | gene rule | PMID
GA 56 | a triacyl-sn-glycerol + H2O => a 1,2-diacyl-sn-glycerol + a fatty acid + H+ | cytosol | - | (H_canaliculatus_M_contigs11335_1_1) or (H_canaliculatus_M_contigs28091_1_1 and H_canaliculatus_M_contigs22038_1_1) or (H_canaliculatus_M_contigs30005_1_1) or (H_canaliculatus_M_contigs9932_1_1) or (H_canaliculatus_M_contigs46427_1_1) or (H_canaliculatus_M_contigs16971_1_1) or (H_canaliculatus_M_contigs38376_1_1) or (H_canaliculatus_M_contigs16243_1_1) or (H_canaliculatus_M_contigs32939_1_2) or (H_canaliculatus_M_contigs2991_1_1) or (H_canaliculatus_M_contigs30045_2_1) or (H_canaliculatus_M_contigs494_7_1) or (H_canaliculatus_M_contigs22038_1_1) or (H_canaliculatus_M_contigs60936_2_1) or (H_canaliculatus_M_contigs38376_1_1 and H_canaliculatus_M_contigs9932_1_1 and H_canaliculatus_M_contigs46427_1_1 and H_canaliculatus_M_contigs30360_1_1 and H_canaliculatus_M_contigs16971_1_1) or (H_canaliculatus_M_contigs28091_1_1 and H_canaliculatus_M_contigs52830_1_1 and H_canaliculatus_M_contigs22038_1_1 and H_canaliculatus_M_contigs44246_1_1) or (H_canaliculatus_M_contigs18344_1_1 and H_canaliculatus_M_contigs30005_1_1 and H_canaliculatus_M_contigs52848_1_1) or (H_canaliculatus_M_contigs18344_1_1) or (H_canaliculatus_M_contigs52848_1_1) or (H_canaliculatus_M_contigs978_1_1) or (H_canaliculatus_M_contigs41102_1_1) or (H_canaliculatus_M_contigs28091_1_1) or (H_canaliculatus_M_contigs30360_1_1) or (H_canaliculatus_M_contigs44241_1_1) or (H_canaliculatus_M_contigs11357_1_1 and H_canaliculatus_M_contigs68100_1_1 and H_canaliculatus_M_contigs30272_1_3) or (H_canaliculatus_M_contigs44246_1_1) or (H_canaliculatus_M_contigs25606_1_1) or (H_canaliculatus_M_contigs26583_1_1) or (H_canaliculatus_M_contigs2844_3_1) or (H_canaliculatus_M_contigs9641_1_1) or (H_canaliculatus_M_contigs516_1_1) or (H_canaliculatus_M_contigs17880_1_1) or (H_canaliculatus_M_contigs32939_1_2 and H_canaliculatus_M_contigs11773_1_1) | -
lipoprotein lipase | a 1,2-diacyl-sn-glycerol + H2O => a 2-acylglycerol + a fatty acid + H+ | cytosol | - | (H_canaliculatus_M_contigs16971_1_1) or (H_canaliculatus_M_contigs9932_1_1) or (H_canaliculatus_M_contigs38376_1_1) or (H_canaliculatus_M_contigs46427_1_1) or (H_canaliculatus_M_contigs30360_1_1) or (H_canaliculatus_M_contigs38376_1_1 and H_canaliculatus_M_contigs9932_1_1 and H_canaliculatus_M_contigs46427_1_1 and H_canaliculatus_M_contigs30360_1_1 and H_canaliculatus_M_contigs16971_1_1) | -
RXN-12437 | a 2-acylglycerol + H2O => glycerol + a fatty acid + H+ | cytosol | - | (H_canaliculatus_M_contigs16971_1_1) or (H_canaliculatus_M_contigs9932_1_1) or (H_canaliculatus_M_contigs68524_1_1 and H_canaliculatus_M_contigs59451_1_1 and H_canaliculatus_M_contigs10722_4_1) or (H_canaliculatus_M_contigs2876_1_1) or (H_canaliculatus_M_contigs21807_1_1) or (H_canaliculatus_M_contigs15378_1_1) or (H_canaliculatus_M_contigs15863_1_1) or (H_canaliculatus_M_contigs68524_1_1) or (H_canaliculatus_M_contigs3674_1_1) or (H_canaliculatus_M_contigs59451_1_1 and H_canaliculatus_M_contigs10722_4_1) or (H_canaliculatus_M_contigs66742_1_1) or (H_canaliculatus_M_contigs46427_1_1) or (H_canaliculatus_M_contigs30360_1_1) or (H_canaliculatus_M_contigs12075_1_1) or (H_canaliculatus_M_contigs8128_1_1) or (H_canaliculatus_M_contigs3161_1_1) or (H_canaliculatus_M_contigs33846_1_1) or (H_canaliculatus_M_contigs5553_1_1 and H_canaliculatus_M_contigs15246_1_1) or (H_canaliculatus_M_contigs15246_1_1) or (H_canaliculatus_M_contigs51171_1_1) or (H_canaliculatus_M_contigs1765_3_1) or (H_canaliculatus_M_contigs3203_1_1) or (H_canaliculatus_M_contigs52704_1_1) or (H_canaliculatus_M_contigs38376_1_1) or (H_canaliculatus_M_contigs10722_4_1) or (H_canaliculatus_M_contigs15378_2_1) or (H_canaliculatus_M_contigs38376_1_1 and H_canaliculatus_M_contigs9932_1_1 and H_canaliculatus_M_contigs46427_1_1 and H_canaliculatus_M_contigs30360_1_1 and H_canaliculatus_M_contigs16971_1_1) or (H_canaliculatus_M_contigs31747_1_1) | -